signalling > MAP kinases;signalling > receptor kinases > leucine rich repeat IX;protein > postranslational modification
Chlamydomonas reinhardtii, MapMan bin assignment (MapMan 3, JGI v5.5)

Parent bin: signalling > MAP kinases;signalling > receptor kinases > leucine rich repeat IX;protein

Genes assigned to this bin (1):
- CHLRE_06g301000v5 (uncharacterized protein)
